Protein biosynthesis > organelle machinery > plastidial ribosome > large ribosomal subunit proteome > component psPSRP5
Ceratophyllum demersum, MapMan bin assignment (PLAZA 5.0)

Identifier: 17.7.2.1.32
Parent bin: Protein biosynthesis > organelle machinery > plastidial ribosome > large ribosomal subunit proteome

Genes assigned to this bin (2):
- CDE04G0407
- CDE02G1443
